Phosphatidylethanolamine biosynthesis in Nocardioides daedukensis

Class: Phospholipid metabolism. Proteins placed by automatic annotation (unreviewed entries).

Sub-pathway: phosphatidylethanolamine from CDP-diacylglycerol
Step 2 of 2: phosphatidylserine decarboxylase (EC 4.1.1.65). Genes: psd (BJ980_002551, A0A7Y9S409)
  a 1,2-diacyl-sn-glycero-3-phospho-L-serine + H(+) = a 1,2-diacyl-sn-glycero-3-phosphoethanolamine + CO2 [RHEA:20828]
